# Base excision repair - Borreliella kurtenbachii
KEGG pathway bku03410
Organism: Borreliella kurtenbachii (Prokaryotes > Bacteria > Spirochaetota > Borreliella)
Derived from the reference map by orthology, which does not show that the pathway is active here.
Only part of this genome's gene assignments is listed here.
Class: Genetic Information Processing > Replication and repair

[Genes]
xth (QIA22_03215): exodeoxyribonuclease III [K01142; EC 3.1.11.2]
ligA (QIA22_03315): NAD-dependent DNA ligase LigA [K01972; EC 6.5.1.2]
polA (QIA22_03295): DNA polymerase I [K02335; EC 2.7.7.7]
ung (QIA22_00830): uracil-DNA glycosylase [K03648; EC 3.2.2.27]
recJ (QIA22_01830): single-stranded-DNA-specific exonuclease [K07462; EC 3.1.-.-]
